Transport, extracellular in Streptomyces pluripotens MUSC 135
Subsystem of EMBL GEMs Streptomyces pluripotens MUSC 135, a genome-scale metabolic model of Streptomyces pluripotens MUSC 135. It holds 41 reactions and 28 genes.
The model file names no subsystems; reactions are grouped by the subsystem or pathway that their identifiers have in BiGG, VMH, KEGG or MetaCyc, so a group may be only a fragment of its pathway.

1. 4 aminobutyrate reversible transport in via proton symport (ABUTt2r)
   4-Aminobutanoate [extracellular space] + H+ [extracellular space] ⇌ 4-Aminobutanoate [cytosol] + H+ [cytosol]
   Genes: WP_039649579.1

2. Acetoacetate transport via proton symport (ACACt2)
   Acetoacetate [extracellular space] + H+ [extracellular space] ⇌ Acetoacetate [cytosol] + H+ [cytosol]

3. Acetaldehyde reversible transport (ACALDt)
   Acetaldehyde [extracellular space] ⇌ Acetaldehyde [cytosol]
   Genes: none (spontaneous)

4. N-acetylneuraminate proton symport (ACNAMt2)
   N-Acetylneuraminate [extracellular space] + H+ [extracellular space] → N-Acetylneuraminate [cytosol] + H+ [cytosol]
   Genes: WP_039652943.1

5. L alanine reversible transport via proton symport (ALAt2r)
   L-Alanine [extracellular space] + H+ [extracellular space] ⇌ L-Alanine [cytosol] + H+ [cytosol]
   Genes: WP_039656253.1

6. Alanine-Sodium symporter (ALAt4)
   L-Alanine [extracellular space] + Sodium [extracellular space] → L-Alanine [cytosol] + Sodium [cytosol]
   Genes: WP_039656253.1

7. D arabinose reversible transport (ARAB_Dt)
   D Arabinose [extracellular space] ⇌ D Arabinose [cytosol]

8. L arganine reversible transport via proton symport (ARGt2r)
   L-Arginine [extracellular space] + H+ [extracellular space] → L-Arginine [cytosol] + H+ [cytosol]
   Genes: WP_039648006.1

9. ARGtiDF (ARGt5r)
   L-Arginine [extracellular space] ⇌ L-Arginine [cytosol]
   Genes: WP_039656727.1

10. Butyrate transport via proton symport, reversible (BUTt2r)
   Butyrate (n-C4:0) [extracellular space] + H+ [extracellular space] ⇌ Butyrate (n-C4:0) [cytosol] + H+ [cytosol]

11. Benzoate transport (diffusion) (BZt)
   Benzoate [extracellular space] ⇌ Benzoate [cytosol]
   Genes: none (spontaneous)

12. CAATPS
   ATP [cytosol] + 2 Calcium [cytosol] + H2O [cytosol] → ADP [cytosol] + Phosphate [cytosol] + 2 Calcium [extracellular space] + H+ [extracellular space]
   Genes: WP_086083569.1

13. Lysine/Cadaverine antiporter (CADVt)
   1,5-Diaminopentane [cytosol] + H+ [extracellular space] + L-Lysine [extracellular space] → H+ [cytosol] + L-Lysine [cytosol] + 1,5-Diaminopentane [extracellular space]

14. LYStiDF (LYSt5r)
   L-Lysine [extracellular space] ⇌ L-Lysine [cytosol]
   Genes: WP_039656727.1

15. CO2 transporter via diffusion (CO2t)
   CO2 [extracellular space] ⇌ CO2 [cytosol]
   Genes: none (spontaneous)

16. Deoxyadenosine transport in via proton symport (DADNt2)
   Deoxyadenosine [extracellular space] + H+ [extracellular space] → Deoxyadenosine [cytosol] + H+ [cytosol]
   Genes: WP_039653287.1

17. Deoxyribose transport via ABC system (DRIBabc)
   ATP [cytosol] + H2O [cytosol] + Deoxyribose [extracellular space] → ADP [cytosol] + H+ [cytosol] + Phosphate [cytosol] + Deoxyribose [cytosol]
   Genes: WP_039649875.1 and WP_039649879.1 and WP_039652935.1 and WP_043432482.1

18. Ethanolamine transport via diffusion  extracellular (ETHAt)
   Ethanolamine [extracellular space] ⇌ Ethanolamine [cytosol]

19. Glyceraldehyde facilitated diffusion (GLYALDt)
   D-Glyceraldehyde [extracellular space] ⇌ D-Glyceraldehyde [cytosol]
   Genes: WP_039648731.1 or WP_039651166.1 or WP_039653549.1

20. Glycerol transport via channel (GLYCt)
   Glycerol [cytosol] ⇌ Glycerol [extracellular space]
   Genes: WP_039648731.1 or WP_039651166.1 or WP_039653549.1

21. Glycine reversible transport via proton symport (GLYt2r)
   Glycine [extracellular space] + H+ [extracellular space] ⇌ Glycine [cytosol] + H+ [cytosol]
   Genes: WP_039656253.1 or WP_039657726.1

22. Guanosine transport in via proton symport (GSNt2)
   Guanosine [extracellular space] + H+ [extracellular space] → Guanosine [cytosol] + H+ [cytosol]
   Genes: WP_039653287.1

23. Guanine reversible transport via proton symport (GUAt2r)
   Guanine [extracellular space] + H+ [extracellular space] → Guanine [cytosol] + H+ [cytosol]
   Genes: WP_039648404.1

24. H2O transport via diffusion (H2Ot)
   H2O [extracellular space] ⇌ H2O [cytosol]
   Genes: WP_039651166.1 (can also be spontaneous)

25. H2St
   Hydrogen sulfide [extracellular space] ⇌ Hydrogen sulfide [cytosol]
   Genes: none (spontaneous)

26. Hypoxanthine reversible transport via proton symport (HXANt2r)
   H+ [extracellular space] + Hypoxanthine [extracellular space] → H+ [cytosol] + Hypoxanthine [cytosol]
   Genes: WP_039648404.1

27. Potassium reversible transport  via proton symport (Kt2r)
   H+ [extracellular space] + Potassium [extracellular space] → H+ [cytosol] + Potassium [cytosol]
   Genes: WP_039651013.1 or WP_043434426.1

28. Lactose transport via proton symport (LCTSt)
   H+ [extracellular space] + Lactose [extracellular space] ⇌ H+ [cytosol] + Lactose [cytosol]

29. Sodium proton antiporter  HNA is 11 (NAt3_1)
   Sodium [cytosol] + H+ [extracellular space] → H+ [cytosol] + Sodium [extracellular space]
   Genes: WP_039651404.1 or WP_043434471.1 or WP_043435337.1

30. Ammonia reversible transport (NH4t)
   Ammonium [extracellular space] ⇌ Ammonium [cytosol]
   Genes: WP_043431970.1 (can also be spontaneous)

31. NO transport (diffusion) (NOt)
   Nitric oxide [extracellular space] ⇌ Nitric oxide [cytosol]

32. O2 transport  diffusion (O2t)
   O2 [extracellular space] ⇌ O2 [cytosol]
   Genes: none (spontaneous)

33. Phosphate reversible transport via symport (PIt2r)
   H+ [extracellular space] + Phosphate [extracellular space] ⇌ H+ [cytosol] + Phosphate [cytosol]
   Genes: WP_039654688.1

34. Pantothenate reversible transport via proton symport (PNTOt2)
   H+ [extracellular space] + (R)-Pantothenate [extracellular space] ⇌ H+ [cytosol] + (R)-Pantothenate [cytosol]
   Genes: WP_052270168.1

35. L proline reversible transport via proton symport (PROt2r)
   H+ [extracellular space] + L-Proline [extracellular space] ⇌ H+ [cytosol] + L-Proline [cytosol]
   Genes: WP_039651384.1 or WP_039653721.1 or WP_039657726.1

36. Na+/Proline-L symporter (PROt4)
   Sodium [extracellular space] + L-Proline [extracellular space] → Sodium [cytosol] + L-Proline [cytosol]
   Genes: WP_039653721.1

37. Succinate transport via proton symport (SUCCt2r)
   H+ [extracellular space] + Succinate [extracellular space] ⇌ H+ [cytosol] + Succinate [cytosol]
   Genes: WP_043434847.1

38. Urea transport via facilitate diffusion (UREAt)
   Urea [extracellular space] ⇌ Urea [cytosol]
   Genes: WP_039648731.1 or WP_039651166.1 or WP_039653549.1

39. Xanthosine transport in via proton symport (XTSNt2)
   H+ [extracellular space] + Xanthosine [extracellular space] ⇌ H+ [cytosol] + Xanthosine [cytosol]
   Genes: WP_039653287.1

40. Ornithine transport via diffusion (ORNt)
   Ornithine [extracellular space] ⇌ Ornithine [cytosol]
   Genes: WP_039656727.1

41. Putrescine/ornithine antiporter (PTRCORNt7)
   Ornithine [cytosol] + Putrescine [extracellular space] ⇌ Putrescine [cytosol] + Ornithine [extracellular space]
   Genes: WP_043407635.1

Genes: WP_039649579.1, WP_039652943.1, WP_039656253.1, WP_039648006.1, WP_039656727.1, WP_086083569.1, WP_039653287.1, WP_039649875.1, WP_039649879.1, WP_039652935.1, WP_043432482.1, WP_039648731.1, WP_039651166.1, WP_039653549.1, WP_039657726.1, WP_039648404.1, WP_039651013.1, WP_043434426.1, WP_039651404.1, WP_043434471.1, WP_043435337.1, WP_043431970.1, WP_039654688.1, WP_052270168.1, WP_039651384.1, WP_039653721.1, WP_043407635.1, WP_043434847.1